Nutrient uptake > transition metal homeostasis > regulation
Oryza sativa Japonica Group, MapMan bin assignment (MapMan store resource 541)

Identifier: 25.4.2
Parent bin: Nutrient uptake > transition metal homeostasis
Child terms with annotated genes: Nutrient uptake > transition metal homeostasis > regulation > regulatory protein (SPL7) of copper homeostasis (1); Nutrient uptake > transition metal homeostasis > regulation > regulatory protein (KIN17) of copper homeostasis (1); Nutrient uptake > transition metal homeostasis > regulation > iron cation sensor protein (HRZ/BRUTUS) (2); Nutrient uptake > transition metal homeostasis > regulation > zinc cation sensor protein (bZIP19/bZIP23) (3); Nutrient uptake > transition metal homeostasis > regulation > transcriptional regulator (FIT) of iron homeostasis (1); Nutrient uptake > transition metal homeostasis > regulation > bHLH-Ib-class transcriptional regulator of copper/iron homeostasis (1); Nutrient uptake > transition metal homeostasis > regulation > bHLH-IVb-class transcriptional regulator (POPEYE) of iron homeostasis (4); Nutrient uptake > transition metal homeostasis > regulation > bHLH-IVc-class transcriptional regulator (PRI1) of transient metal homeostasis (4)

Nutrient uptake > transition metal homeostasis > regulation > regulatory protein (SPL7) of copper homeostasis (1):
- LOC4338766 (squamosa promoter-binding-like protein 9)

Nutrient uptake > transition metal homeostasis > regulation > regulatory protein (KIN17) of copper homeostasis (1):
LOC112936102

Nutrient uptake > transition metal homeostasis > regulation > iron cation sensor protein (HRZ/BRUTUS) (2):
- LOC4327944 (zinc finger protein BRUTUS)
- LOC4339530 (zinc finger protein BRUTUS)

Nutrient uptake > transition metal homeostasis > regulation > zinc cation sensor protein (bZIP19/bZIP23) (3):
- LOC107278258 (uncharacterized LOC107278258)
- LOC4339196 (uncharacterized LOC4339196)
- LOC4342078 (basic leucine zipper 19)

Nutrient uptake > transition metal homeostasis > regulation > transcriptional regulator (FIT) of iron homeostasis (1):
- LOC107276663 (transcription factor BHLH156-like)

Nutrient uptake > transition metal homeostasis > regulation > bHLH-Ib-class transcriptional regulator of copper/iron homeostasis (1):
- LOC4325750 (protein IRON-RELATED TRANSCRIPTION FACTOR 2)

Nutrient uptake > transition metal homeostasis > regulation > bHLH-IVb-class transcriptional regulator (POPEYE) of iron homeostasis (4):
LOC4332972 LOC4343984 LOC4350864 LOC4329217

Nutrient uptake > transition metal homeostasis > regulation > bHLH-IVc-class transcriptional regulator (PRI1) of transient metal homeostasis (4):
LOC4328080 LOC4338978 LOC4343509 LOC4344627
